A KEGG organism pathway
Organism: Gordonia amarae (Prokaryotes > Bacteria > Actinomycetota > Gordonia)
Derived from the reference map by orthology, which does not show that the pathway is active here.
Only part of this genome's gene assignments is listed here.

Reactions:
Benzoyl phosphate => Benzoate. Benzoyl phosphate + H2O <=> Benzoate + Orthophosphate (R01421, EC 3.6.1.7). Catalysed by acylphosphatase: GII34_09525.
Crotonoyl-CoA => (S)-3-Hydroxybutanoyl-CoA. (S)-3-Hydroxybutanoyl-CoA <=> Crotonoyl-CoA + H2O (R03026, EC 4.2.1.17). Catalysed by enoyl-CoA hydratase: GII34_03385, GII34_15870.
Benzamide => Benzoate. Benzamide + H2O <=> Benzoate + Ammonia (R05590, EC 3.5.1.4). Catalysed by amidase: GII34_02670, GII34_20875.

The pathway described above: Aminobenzoate degradation - Gordonia amarae
KEGG pathway gam00627
Class: Metabolism > Xenobiotics biodegradation and metabolism
